One subsystem of Gut microbiome atlas model msp_0747, a genome-scale metabolic model of unclassified Oscillospiraceae (metagenomic species pangenome msp_0747): 5 reactions.
The model file names no subsystems; reactions are grouped by the subsystem or pathway that their identifiers have in BiGG, VMH, KEGG or MetaCyc, so a group may be only a fragment of its pathway.

1. L-Leucine:2-oxoglutarate aminotransferase, EC 2.6.1.42, 2.6.1.6, 2.6.1.67
   2-Oxoglutarate + L-Leucine ⇌ L-Glutamate + 4MOP  (cytosol)

2. L-Valine:2-oxoglutarate aminotransferase, EC 2.6.1.42, 2.6.1.6
   2-Oxoglutarate + L-Valine ⇌ L-Glutamate + 3-Methyl-2-oxobutanoate  (cytosol)

3. L-Isoleucine:2-oxoglutarate aminotransferase, EC 2.6.1.42
   2-Oxoglutarate + L-Isoleucine ⇌ L-Glutamate + 3MOP  (cytosol)

4. Propanoyl-CoA:carbon-dioxide ligase (ADP-forming), EC 6.4.1.3
   ATP + Propionyl-CoA + H2CO3 → ADP + Phosphate + H+ + D-methylmalonyl-CoA  (cytosol)

5. 3-Methylbutanoyl-CoA:(acceptor) 2,3-oxidoreductase, EC 1.3.99.3, 1.3.99.10
   FADH2 + Dimethylacryloyl-CoA → FAD + Isovaleryl-CoA  (cytosol)

Subsystem: Valine, leucine and isoleucine degradation